Organism: Malus domestica
Source: MdomesticaCyc enzyme list, placed on PMN pathways by enzyme name (computationally predicted pathway/genome database)

Steps:
1. chlorophyll a + 3 H+ => pheophytin a + Mg2+ (EC 4.99.1.10)
   enzyme: magnesium dechelatase, encoded by MD05G1008700
2. pheophytin a + H2O => pheophorbide a + phytol + 2 H+ (EC 3.1.1.14)
   enzyme: pheophytinase a, encoded by MD01G1184400, MD02G1144500, MD02G1299000, MD07G1025100, MD08G1001000, MD11G1006800, MD11G1007800, MD15G1258200
   enzyme: Chlorophyllase, encoded by MD03G1259000, MD03G1259100, MD11G1279400, MD13G1198800, MD16G1198900, MD16G1199000
3. pheophorbide a + dioxygen + 2 reduced ferredoxin [iron-sulfur] cluster + 2 H+ => epoxypheophorbide a + H2O + 2 oxidized ferredoxin [iron-sulfur] cluster
   enzyme: pheophorbide a oxygenase, encoded by MD03G1005500, MD08G1051400, MD08G1051600, MD11G1008100, MD11G1008200, MD11G1149200
4. epoxypheophorbide a + H2O => red chlorophyll catabolite (spontaneous)
5. red chlorophyll catabolite + 2 reduced ferredoxin [iron-sulfur] cluster + 2 H+ => primary fluorescent chlorophyll catabolite + 2 oxidized ferredoxin [iron-sulfur] cluster (EC 1.3.7.12)
   enzyme: red chlorophyll catabolite reductase, encoded by MD15G1283600

Genes (22): MD05G1008700, MD01G1184400, MD02G1144500, MD02G1299000, MD03G1259000, MD03G1259100, MD07G1025100, MD08G1001000, MD11G1006800, MD11G1007800, MD11G1279400, MD13G1198800, MD15G1258200, MD16G1198900, MD16G1199000, MD03G1005500, MD08G1051400, MD08G1051600, MD11G1008100, MD11G1008200, MD11G1149200, MD15G1283600

This is the pathway chlorophyll a degradation II

Identifier: PWY-6927
Pathway class: Chlorophyll a Degradation
Linked pathways: chlorophyll a -> chlorophyll cycle
Evidence in the reference record: computational

Summary (from the reference record of this pathway):
General Background Chlorophyll degradation, corresponding to the loss of green color, is an integral part of leaf senescence and fruit ripening [PMID 16113212, 15012204, 10767575, 12675736]. Chlorophyll degradation may follow one of two routes, likely depending on the physiogical context in which it occurs. This pathway, chlorophyll a degradation II, begins in the chloroplast and may be the primary route for chlorophyll degradation in senescing leaves in Arabidopsis thaliana col and other species, such as broccoli (Brassica oleracea) [PMID 19304936, 20727617]. Meanwhile, the chlorophyll a degradation I pathway may be cytosolic and may operate during fruit senescence and in response to pathogens and wounding [PMID 15598807, 18633118]. Both of these pathways appear to lead to the production of a colourless, blue-fluorescing intermediate (primary fluorescent chlorophyll catabolite or pFCC) via the formation of a red chlorophyll catabolite (RCC). Following export of pFCC from the chloroplast, the final steps of chlorophyll catabolism are species-specific and involve a diversity of modifications of pFCC before the catabolites are finally stored in the vacuole in the form of a nonfluorescent chlorophyll catabolite, or NCCs [PMID 15012204, 16448336]. NCCs share a common tetrapyrrolic skeleton with an oxygenolytically opened porphyrin macrocycle, with peripheral, species-specific modification at several side chains within different NCCs. The final conversion of modified FCCs to NCCs is a non-enzymatic reaction catalyzed by the acidic vacuolar pH. About This Pathway In this route of chlorophyll degradation, the magnesium is removed from chlorophyll a prior to the dephytylation step. The first enzyme in this pathway has not been discovered to date, but the pheophyinase (PPH) enzyme catalyzing the second reaction in Arabidopsis thaliana col has been identified and characterized [PMID 19304936]. Evidence for this alternative route was collected after it was observed that the two chlorophyllases that catalyze the first step of the chlorophyll a degradation I variant pathway are not required for chlorophyll breakdown during leaf senescence in Arabidopsis thaliana col [PMID 17996203]. It was also noted that PPH transcript levels are upregulated in senescing Arabidopsis leaves [PMID 19304936]. The next two steps, which are shared by both variant pathways, are decisive in the loss of green colour. The ring-opening of, and production of the first identifiable colourless product pFCC from pheophorbide a requires two proteins from gerontoplasts membranes and stroma. Opening of the ring through oxygenolysis of pheophorbide a is catalyzed by the membrane-localized, nonheme iron-containing monooxygenase, pheophorbide a oxygenase (PaO) which yields red bilin RCC. This compound is channeled to RCCR which further reduces it to form pFCC. Both enzymes use reduced ferredoxin as immediate electron donor [PMID 15012204].
